Pathway: Lysine biosynthesis - Peptostreptococcus porci GAI11004
KEGG pathway ppoc00300
Organism: Peptostreptococcus porci GAI11004
Derived from the reference map by orthology, which does not show that the pathway is active here.
Only part of this genome's gene assignments is listed here.
Class: Metabolism > Amino acid metabolism

Reactions:
- (2S,4S)-4-Hydroxy-2,3,4,5-tetrahydrodipicolinate => 2,3,4,5-Tetrahydrodipicolinate. 2,3,4,5-Tetrahydrodipicolinate + NAD+ + H2O <=> (2S,4S)-4-Hydroxy-2,3,4,5-tetrahydrodipicolinate + NADH + H+ (R04198, EC 1.17.1.8). Catalysed by 4-hydroxy-tetrahydrodipicolinate reductase: dapB_2 (GAI11004_20950).
- (2S,4S)-4-Hydroxy-2,3,4,5-tetrahydrodipicolinate => 2,3,4,5-Tetrahydrodipicolinate. 2,3,4,5-Tetrahydrodipicolinate + NADP+ + H2O <=> (2S,4S)-4-Hydroxy-2,3,4,5-tetrahydrodipicolinate + NADPH + H+ (R04199, EC 1.17.1.8). Catalysed by 4-hydroxy-tetrahydrodipicolinate reductase: dapB_2.
